Bacterial secretion system - Vagococcus hydrophili
KEGG pathway vhy03070
Organism: Vagococcus hydrophili (Prokaryotes > Bacteria > Bacilli > Vagococcus)
The steps and any description are KEGG's general ones. This genome's genes are matched to them by orthology.
Class: Environmental Information Processing > Membrane transport

Gram-negative bacteria secrete a wide range of proteins whose functions include biogenesis of organelles, such as pilli and flagella, nutrient acquisition, virulence, and efflux of drugs and other toxins. Six distinct secretion systems have been shown to mediate protein export through the inner and outer membranes of Gram-negative bacteria. These pathways are highly conserved throughout the Gram-negative bacterial species. In Gram-positive bacteria, secreted proteins are commonly translocated across the single membrane by the Sec pathway or the two-arginine (Tat) pathway.

Genes:
- secE (G7082_03125): preprotein translocase subunit SecE [K03073]
- secG (G7082_01035): preprotein translocase subunit SecG [K03075]
- secY (G7082_05715): preprotein translocase subunit SecY [K03076]
- yajC (G7082_03790): preprotein translocase subunit YajC [K03210]
- G7082_05245: membrane protein insertase YidC [K03217]
- yidC (G7082_11550): membrane protein insertase YidC [K03217]
- secA (G7082_00710): preprotein translocase subunit SecA [K03070; EC 7.4.2.8]
- ftsY (G7082_04125): signal recognition particle-docking protein FtsY [K03110]
- ffh (G7082_13805): signal recognition particle protein [K03106; EC 3.6.5.4]
